Organism: Aspergillus piperis CBS 112811. Proteins placed by automatic annotation (unreviewed entries).

Sub-pathway: glycerone phosphate from glycerol (oxidative route)
Step 2 of 2: glycerone kinase (EC 2.7.1.29); triokinase (EC 2.7.1.28). Genes: BO85DRAFT_375604 (A0A8G1VLD1)
  dihydroxyacetone + ATP = dihydroxyacetone phosphate + ADP + H(+) [RHEA:15773]
  D-glyceraldehyde + ATP = D-glyceraldehyde 3-phosphate + ADP + H(+) [RHEA:13941]

Pathway: glycerol fermentation (polyol metabolism) in Aspergillus piperis CBS 112811.
